A KEGG organism pathway
Organism: Anarhichas minor (spotted wolffish) (Eukaryotes > Animals > Fishes > other Teleostei)
Genes are placed on KEGG's reference pathway by orthology. The organism may not use every step.
Only part of this genome's gene assignments is listed here.

Reactions
- Ubiquinone + NADH + H+ => Ubiquinol + NAD+. Ubiquinone + NADH + H+ + 4 H+ <=> Ubiquinol + NAD+ + 4 H+ (R11945, EC 7.1.1.2). Catalysed by NADH-ubiquinone oxidoreductase chain 1: ND1 (36838985); NADH-ubiquinone oxidoreductase chain 3: ND3 (36838997); NADH-ubiquinone oxidoreductase chain 4: ND4 (36838975); NADH dehydrogenase (ubiquinone) Fe-S protein 8: ndufs8a (142949454), ndufs8b (142962440); NADH dehydrogenase (ubiquinone) flavoprotein 1: ndufv1 (142965235), 142969490; NADH dehydrogenase (ubiquinone) flavoprotein 2: ndufv2 (142956365).

Other genes on the map
- CYTB (36839002): ubiquinol-cytochrome c reductase cytochrome b subunit [K00412]
- cyc1 (142954794): ubiquinol-cytochrome c reductase cytochrome c1 subunit [K00413]
- uqcrc2a (142944847): ubiquinol-cytochrome c reductase core subunit 2 [K00415]
- uqcrc2b (142951682): ubiquinol-cytochrome c reductase core subunit 2 [K00415]
- uqcrh (142946470): ubiquinol-cytochrome c reductase subunit 6 [K00416]
- 142956545: ubiquinol-cytochrome c reductase subunit 6 [K00416]
- uqcrq (142963110): ubiquinol-cytochrome c reductase subunit 8 [K00418]
- uqcr10 (142947101): ubiquinol-cytochrome c reductase subunit 9 [K00419]
- 142969184: H+/K+-exchanging ATPase subunit alpha [K01542; EC 7.2.2.19]
- ATP6 (36838971): F-type H+-transporting ATPase subunit a [K02126]
- atp5pb (142953419): F-type H+-transporting ATPase subunit b [K02127]
- 142933716: F-type H+-transporting ATPase subunit c [K02128]
- atp5mc1 (142940132): F-type H+-transporting ATPase subunit c [K02128]
- atp5mc3a (142967863): F-type H+-transporting ATPase subunit c [K02128]
- atp5mf (142942849): F-type H+-transporting ATPase subunit f [K02130]
- atp5f1a (142946771): F-type H+-transporting ATPase subunit alpha [K02132]
- 142957502: F-type H+-transporting ATPase subunit alpha [K02132]
- atp5f1b (142952786): F-type H+-transporting ATPase subunit beta [K02133; EC 7.1.2.2]
- atp5f1d (142946392): F-type H+-transporting ATPase subunit delta [K02134]
- atp5f1e (142952118): F-type H+-transporting ATPase subunit epsilon [K02135]
- atp5f1c (142971149): F-type H+-transporting ATPase subunit gamma [K02136]
- atp5po (142962525): F-type H+-transporting ATPase subunit O [K02137]
- atp5pd (142948377): F-type H+-transporting ATPase subunit d [K02138]
- 142956806: F-type H+-transporting ATPase subunit g [K02140]
- atp5mg (142960038): F-type H+-transporting ATPase subunit g [K02140]
- atp6v1h (142956307): V-type H+-transporting ATPase subunit H [K02144]
- 142934109: V-type H+-transporting ATPase subunit d [K02146]
- atp6v1b2a (142933248): V-type H+-transporting ATPase subunit B [K02147]
- 142955183: V-type H+-transporting ATPase subunit C [K02148]
- atp6v1c1b (142965298): V-type H+-transporting ATPase subunit C [K02148]
- atp6v1d (142941809): V-type H+-transporting ATPase subunit D [K02149]
- atp6v1e1a (142938717): V-type H+-transporting ATPase subunit E [K02150]
- atp6v1e1b (142971131): V-type H+-transporting ATPase subunit E [K02150]
- atp6v1f (142970840): V-type H+-transporting ATPase subunit F [K02151]
- atp6v1g1 (142933927): V-type H+-transporting ATPase subunit G [K02152]
- atp6v0e2 (142940119): V-type H+-transporting ATPase subunit e [K02153]
- atp6v0e1 (142962584): V-type H+-transporting ATPase subunit e [K02153]
- atp6v0a1a (142943741): V-type H+-transporting ATPase subunit a [K02154]
- atp6v0a2a (142947589): V-type H+-transporting ATPase subunit a [K02154]
- atp6v0a1b (142951554): V-type H+-transporting ATPase subunit a [K02154]
- atp6v0a2b (142957329): V-type H+-transporting ATPase subunit a [K02154]
- tcirg1b (142962415): V-type H+-transporting ATPase subunit a [K02154]
- COX1 (36838993): cytochrome c oxidase subunit 1 [K02256; EC 7.1.1.9]
- COX3 (36838972): cytochrome c oxidase subunit 3 [K02262]
- cox4i1 (142969854): cytochrome c oxidase subunit 4 [K02263]
- cox6a2 (142938016): cytochrome c oxidase subunit 6a [K02266]
- cox6a1 (142964222): cytochrome c oxidase subunit 6a [K02266]
- cox6b1 (142951733): cytochrome c oxidase subunit 6b [K02267]
- cox6b2 (142969263): cytochrome c oxidase subunit 6b [K02267]
- cox6c (142941549): cytochrome c oxidase subunit 6c [K02268]
- cox7a1 (142939553): cytochrome c oxidase subunit 7a [K02270]
- cox7a2l (142952004): cytochrome c oxidase subunit 7a [K02270]
- cox7b (142960561): cytochrome c oxidase subunit 7b [K02271]
- cox7c (142957610): cytochrome c oxidase subunit 7c [K02272]
- atp6v0b (142956283): V-type H+-transporting ATPase 21kDa proteolipid subunit [K03661]
- ndufs4 (142957309): NADH dehydrogenase (ubiquinone) Fe-S protein 4 [K03937]
- ndufs5 (142965370): NADH dehydrogenase (ubiquinone) Fe-S protein 5 [K03938]
- ndufa3 (142969486): NADH dehydrogenase (ubiquinone) 1 alpha subcomplex subunit 3 [K03947]
- ndufa5 (142932008): NADH dehydrogenase (ubiquinone) 1 alpha subcomplex subunit 5 [K03949]
- ndufa8 (142947826): NADH dehydrogenase (ubiquinone) 1 alpha subcomplex subunit 8 [K03952]
- ndufa9a (142938749): NADH dehydrogenase (ubiquinone) 1 alpha subcomplex subunit 9 [K03953]
- ndufab1b (142945118): NADH dehydrogenase (ubiquinone) 1 alpha/beta subcomplex 1, acyl-carrier protein [K03955]
- ndufb2 (142971023): NADH dehydrogenase (ubiquinone) 1 beta subcomplex subunit 2 [K03958]
- ndufb3 (142956469): NADH dehydrogenase (ubiquinone) 1 beta subcomplex subunit 3 [K03959]
- ndufb5 (142946602): NADH dehydrogenase (ubiquinone) 1 beta subcomplex subunit 5 [K03961]
- ndufb8 (142951963): NADH dehydrogenase (ubiquinone) 1 beta subcomplex subunit 8 [K03964]
- ndufb10 (142944883): NADH dehydrogenase (ubiquinone) 1 beta subcomplex subunit 10 [K03966]
- ndufb11 (142954457): NADH dehydrogenase (ubiquinone) 1 beta subcomplex subunit 11 [K11351]
- ndufa12 (142971019): NADH dehydrogenase (ubiquinone) 1 alpha subcomplex subunit 12 [K11352]
- ndufa13 (142956111): NADH dehydrogenase (ubiquinone) 1 alpha subcomplex subunit 13 [K11353]

The pathway described above: Oxidative phosphorylation - Anarhichas minor (spotted wolffish)
KEGG pathway amir00190
Class: Metabolism > Energy metabolism

Modules complete in this genome
- Cytochrome bc1 complex respiratory unit (M00151)
- V-type ATPase, eukaryotes (M00160)
